Arginine and proline metabolism - Thalassospira indica
KEGG pathway tii00330
Organism: Thalassospira indica (Prokaryotes > Bacteria > Alphaproteobacteria > Thalassospira)
Derived from the reference map by orthology, which does not show that the pathway is active here.
Only part of this genome's gene assignments is listed here.
Class: Metabolism > Amino acid metabolism

[Proline biosynthesis, glutamate => proline (module M00015, complete in this genome)]
(1) L-Glutamate => L-Glutamyl 5-phosphate. ATP + L-Glutamate <=> ADP + L-Glutamyl 5-phosphate (R00239, EC 2.7.2.11). Catalysed by glutamate 5-kinase: DY252_05045.
(2) L-Glutamyl 5-phosphate => L-Glutamate 5-semialdehyde. L-Glutamate 5-semialdehyde + Orthophosphate + NADP+ <=> L-Glutamyl 5-phosphate + NADPH + H+ (R03313, EC 1.2.1.41). Catalysed by glutamate-5-semialdehyde dehydrogenase: DY252_19750.
(3) L-Glutamate 5-semialdehyde <=> (S)-1-Pyrroline-5-carboxylate. L-Glutamate 5-semialdehyde <=> (S)-1-Pyrroline-5-carboxylate + H2O (R03314). Non-enzymatic.
(4) (S)-1-Pyrroline-5-carboxylate <=> L-Proline. L-Proline + NADP+ <=> (S)-1-Pyrroline-5-carboxylate + NADPH + H+ (R01251, EC 1.5.1.2). Catalysed by pyrroline-5-carboxylate reductase: DY252_02770, DY252_05290.

[Proline degradation, proline => glutamate (module M00970, complete in this genome)]
(1) L-Proline => (S)-1-Pyrroline-5-carboxylate. L-Proline + Quinone <=> (S)-1-Pyrroline-5-carboxylate + Hydroquinone (R01253, EC 1.5.5.2). Catalysed by proline dehydrogenase: DY252_16695; RHH-type transcriptional regulator, proline utilization regulon repressor / proline dehydrogenase / delta 1-pyrroline-5-carboxylate dehydrogenase: putA (DY252_15065).
(2) (S)-1-Pyrroline-5-carboxylate <=> L-Glutamate 5-semialdehyde. L-Glutamate 5-semialdehyde <=> (S)-1-Pyrroline-5-carboxylate + H2O (R03314). Non-enzymatic.
(3) L-Glutamate 5-semialdehyde => L-Glutamate. L-Glutamate 5-semialdehyde + NADP+ + H2O <=> L-Glutamate + NADPH + H+ (R13148, EC 1.2.1.88). Catalysed by RHH-type transcriptional regulator, proline utilization regulon repressor / proline dehydrogenase / delta 1-pyrroline-5-carboxylate dehydrogenase: putA.

[Further reactions]
  Agmatine => Putrescine. Agmatine + H2O <=> Putrescine + Urea (R01157, EC 3.5.3.11). Catalysed by agmatinase: speB (DY252_05200), speB (DY252_13695).
  N4-Acetylaminobutanal => 4-Acetamidobutanoate. N4-Acetylaminobutanal + NAD+ + H2O <=> 4-Acetamidobutanoate + NADH + H+ (R05050, EC 1.2.1.3). Catalysed by aldehyde dehydrogenase (NAD+): DY252_04420, DY252_12995, DY252_17310.
  (S)-1-Pyrroline-5-carboxylate <=> L-Proline. L-Proline + NAD+ <=> (S)-1-Pyrroline-5-carboxylate + NADH + H+ (R01248, EC 1.5.1.2). Catalysed by pyrroline-5-carboxylate reductase: DY252_02770, DY252_05290.
  L-Ornithine => Putrescine. L-Ornithine <=> Putrescine + CO2 (R00670, EC 4.1.1.17). Catalysed by ornithine decarboxylase: DY252_12990, DY252_16235.
  4-Guanidinobutanamide => 4-Guanidinobutanoate. 4-Guanidinobutanamide + H2O <=> 4-Guanidinobutanoate + Ammonia (R03180, EC 3.5.1.4). Catalysed by amidase: DY252_00160.
  L-Arginine => 5-Guanidino-2-oxopentanoate. L-Arginine + Pyruvate <=> 5-Guanidino-2-oxopentanoate + L-Alanine (R08197, EC 2.6.1.84). Catalysed by arginine:pyruvate transaminase: DY252_00675.
  4-Guanidinobutanal => 4-Guanidinobutanoate. 4-Guanidinobutanal + NAD+ + H2O <=> 4-Guanidinobutanoate + NADH + H+ (R03177, EC 1.2.1.54). Catalysed by 4-guanidinobutyraldehyde dehydrogenase / NAD-dependent aldehyde dehydrogenase: DY252_13700.
  4-Aminobutyraldehyde => 4-Aminobutanoate. 4-Aminobutyraldehyde + NADP+ + H2O <=> 4-Aminobutanoate + NADPH + H+ (R01986, EC 1.2.1.3). Catalysed by aldehyde dehydrogenase (NAD+): DY252_04420, DY252_12995, DY252_17310.
  4-Aminobutyraldehyde => 4-Aminobutanoate. 4-Aminobutyraldehyde + NAD+ + H2O <=> 4-Aminobutanoate + NADH + H+ (R02549, EC 1.2.1.3, 1.2.1.-). Catalysed by aldehyde dehydrogenase (NAD+): DY252_04420, DY252_12995, DY252_17310; 4-guanidinobutyraldehyde dehydrogenase / NAD-dependent aldehyde dehydrogenase: DY252_13700.
  Putrescine => 4-Aminobutyraldehyde. Putrescine + Pyruvate <=> 4-Aminobutyraldehyde + L-Alanine (R08714, EC 2.6.1.113). Catalysed by putrescine---pyruvate transaminase: DY252_13715.
  Carboxyspermidine => Spermidine. Carboxyspermidine <=> Spermidine + CO2 (R09081, EC 4.1.1.96). Catalysed by carboxynorspermidine decarboxylase: nspC (DY252_18835).
  Creatine => Urea + Sarcosine. Creatine + H2O <=> Sarcosine + Urea (R01566, EC 3.5.3.3). Catalysed by creatinase: DY252_00035.
  Creatinine => N-Methylhydantoin. Creatinine + H2O <=> N-Methylhydantoin + Ammonia (R02922, EC 3.5.4.21). Catalysed by cytosine/creatinine deaminase: DY252_18925, DY252_19700.
  L-Glutamate 5-semialdehyde => L-Glutamate. L-Glutamate 5-semialdehyde + NAD+ + H2O <=> L-Glutamate + NADH + H+ (R00245, EC 1.2.1.88). Catalysed by RHH-type transcriptional regulator, proline utilization regulon repressor / proline dehydrogenase / delta 1-pyrroline-5-carboxylate dehydrogenase: putA.
  (S)-1-Pyrroline-5-carboxylate => L-Glutamate. (S)-1-Pyrroline-5-carboxylate + NAD+ + 2 H2O <=> L-Glutamate + NADH + H+ (R00707, EC 1.2.1.88). Catalysed by RHH-type transcriptional regulator, proline utilization regulon repressor / proline dehydrogenase / delta 1-pyrroline-5-carboxylate dehydrogenase: putA.
  L-1-Pyrroline-3-hydroxy-5-carboxylate => Hydroxyproline. Hydroxyproline + NAD+ <=> L-1-Pyrroline-3-hydroxy-5-carboxylate + NADH + H+ (R03291, EC 1.5.1.2). Catalysed by pyrroline-5-carboxylate reductase: DY252_02770, DY252_05290.
  L-1-Pyrroline-3-hydroxy-5-carboxylate => Hydroxyproline. Hydroxyproline + NADP+ <=> L-1-Pyrroline-3-hydroxy-5-carboxylate + NADPH + H+ (R03293, EC 1.5.1.2). Catalysed by pyrroline-5-carboxylate reductase: DY252_02770, DY252_05290.
  L-4-Hydroxyglutamate semialdehyde => L-erythro-4-Hydroxyglutamate. L-erythro-4-Hydroxyglutamate + NADH + H+ <=> L-4-Hydroxyglutamate semialdehyde + NAD+ + H2O (R05051, EC 1.2.1.88). Catalysed by RHH-type transcriptional regulator, proline utilization regulon repressor / proline dehydrogenase / delta 1-pyrroline-5-carboxylate dehydrogenase: putA.
  L-erythro-4-Hydroxyglutamate => (4R)-4-Hydroxy-2-oxoglutarate. L-erythro-4-Hydroxyglutamate + 2-Oxoglutarate <=> (4R)-4-Hydroxy-2-oxoglutarate + L-Glutamate (R05052, EC 2.6.1.1). Catalysed by aspartate aminotransferase: DY252_05420.
  L-erythro-4-Hydroxyglutamate => (4R)-4-Hydroxy-2-oxoglutarate. D-Aspartate + (4R)-4-Hydroxy-2-oxoglutarate <=> Oxaloacetate + L-erythro-4-Hydroxyglutamate (R05053, EC 2.6.1.21). Catalysed by D-alanine transaminase: DY252_16415.
  L-1-Pyrroline-3-hydroxy-5-carboxylate => L-erythro-4-Hydroxyglutamate. L-1-Pyrroline-3-hydroxy-5-carboxylate + NAD+ + 2 H2O <=> L-erythro-4-Hydroxyglutamate + NADH + H+ (R04444, EC 1.2.1.88). Catalysed by RHH-type transcriptional regulator, proline utilization regulon repressor / proline dehydrogenase / delta 1-pyrroline-5-carboxylate dehydrogenase: putA.
  L-1-Pyrroline-3-hydroxy-5-carboxylate => L-erythro-4-Hydroxyglutamate. L-1-Pyrroline-3-hydroxy-5-carboxylate + NADP+ + 2 H2O <=> L-erythro-4-Hydroxyglutamate + NADPH + H+ (R04445, EC 1.2.1.88). Catalysed by RHH-type transcriptional regulator, proline utilization regulon repressor / proline dehydrogenase / delta 1-pyrroline-5-carboxylate dehydrogenase: putA.
  L-Proline <=> D-Proline (R01255, EC 5.1.1.4). Catalysed by proline racemase: DY252_15955.
  Peptide => L-Proline. Peptide + H2O <=> L-Proline + Peptide (R00135, EC 3.4.11.5). Catalysed by proline iminopeptidase: pip (DY252_04660).
  Carboxynorspermidine => Norspermidine. Carboxynorspermidine <=> Norspermidine + CO2 (R09082, EC 4.1.1.96). Catalysed by carboxynorspermidine decarboxylase: nspC.

[Modules complete in this genome]
  Proline biosynthesis, glutamate => proline (M00015)
  Proline degradation, proline => glutamate (M00970)
